A KEGG organism pathway
Organism: Bacteroides mucinivorans CG01
The steps and any description are KEGG's general ones. This genome's genes are matched to them by orthology.
Only part of this genome's gene assignments is listed here.

## Genes
  epsC (VCM39_21905): serine O-acetyltransferase [K00640; EC 2.3.1.30]

Name of this pathway: Exopolysaccharide biosynthesis - Bacteroides mucinivorans CG01
KEGG pathway bmuc00543
Class: Metabolism > Glycan biosynthesis and metabolism
